Organism: Sclerotinia borealis F-4128. Proteins placed by automatic annotation (unreviewed entries).

Sub-pathway: L-glutamate from L-proline
Step 2 of 2: L-glutamate gamma-semialdehyde dehydrogenase (EC 1.2.1.88). Genes: SBOR_7074 (W9C9S3)
  L-glutamate 5-semialdehyde + NAD(+) + H2O = L-glutamate + NADH + 2 H(+) [RHEA:30235]

Pathway: L-proline degradation into L-glutamate (amino-acid degradation) in Sclerotinia borealis F-4128.
